Mitophagy - animal - Echinococcus granulosus (hydatid tapeworm)
KEGG pathway egl04137
Organism: Echinococcus granulosus (hydatid tapeworm) (Eukaryotes > Animals > other Protostomes > Flatworms)
The steps and any description are KEGG's general ones. This genome's genes are matched to them by orthology.
Only part of this genome's gene assignments is listed here.
Class: Cellular Processes > Transport and catabolism

[Interactions and regulation (reference wiring, genes placed by orthology)]
EGR_02949 [AMFR] activates the complex of EGR_00261 [RP-S27Ae]/EGR_06107 [RP-S27Ae] + EGR_03981 [MFN2] group (EGR_03981 [MFN2], EGR_09307 [RHOT1], EGR_02882 [FKBP8], EGR_09664 [TOM70]) by ubiquitination.
EGR_04457 [MARCH5] activates the complex of EGR_00261 [RP-S27Ae]/EGR_06107 [RP-S27Ae] + EGR_03981 [MFN2] group by ubiquitination.
The complex of EGR_06138 [TOM40] + EGR_09664 [TOM70] + EGR_08134 [TOM20] activates EGR_08441 [BECN].
The complex of EGR_06138 [TOM40] + EGR_09664 [TOM70] + EGR_08134 [TOM20] activates EGR_05629 [PARK2] by phosphorylation.
EGR_05629 [PARK2] activates the complex of EGR_00261 [RP-S27Ae]/EGR_06107 [RP-S27Ae] + EGR_03981 [MFN2] group by ubiquitination.
EGR_05629 [PARK2] inhibits EGR_03981 [MFN2].
EGR_03981 [MFN2] binds EGR_05321 [OPA1].
EGR_06954 [USP15] inhibits EGR_03981 [MFN2] group.
EGR_02882 [FKBP8] binds EGR_04935 [GABARAP]/EGR_07077 [GABARAP].
EGR_10027 [SAM50] binds EGR_04935 [GABARAP]/EGR_07077 [GABARAP].
EGR_02244 [PHB2] binds EGR_04935 [GABARAP]/EGR_07077 [GABARAP].
EGR_10109 [MTX] binds EGR_04935 [GABARAP]/EGR_07077 [GABARAP].
EGR_04159 [MON1] activates EGR_06079 [RAB7A].
EGR_01777 [FIS1] activates EGR_02527 [TBC1D15].
EGR_02527 [TBC1D15] activates EGR_06079 [RAB7A].

[Genes]
EGR_06185: GTPase HRas [K02833]
EGR_00261: 40S ribosomal protein S27a [K02977]
EGR_06107: Ubiquitin [K02977]
EGR_04797: Casein kinase II subunit alpha [K03097; EC 2.7.11.1]
EGR_06820: Casein kinase II subunit beta [K03115]
EGR_02841: translation initiation factor 2 subunit 1 [K03237]
EGR_05629: E3 ubiquitin-protein ligase parkin [K04556; EC 2.3.2.31]
EGR_10536: Tyrosine-protein kinase SPK-1 [K05704; EC 2.7.10.2]
EGR_03981: Mitofusin-2 [K06030; EC 3.6.5.-]
EGR_10027: Sorting and assembly machinery component 50 B [K07277]
EGR_02047: Ras-related protein M-Ras [K07831]
EGR_09307: Mitochondrial Rho GTPase [K07870; EC 3.6.5.-]
EGR_06079: Ras-related protein Rab-7A [K07897; EC 3.6.5.2]
EGR_08441: Beclin-1 [K08334]
EGR_04935: Gamma-aminobutyric acid receptor-associated protein-like protein [K08341]
EGR_07077: Gamma-aminobutyric acid receptor-associated protein-like protein [K08341]
EGR_02882: Peptidyl-prolyl cis-trans isomerase FKBP8 [K09574; EC 5.2.1.8]
EGR_02949: Autocrine motility factor receptor, isoform [K10636; EC 2.3.2.36]
EGR_04457: E3 ubiquitin-protein ligase 5-Mar [K10660; EC 2.3.2.27]
EGR_06138: Mitochondrial import receptor subunit TOM40 [K11518]
EGR_01043: transitional endoplasmic reticulum ATPase [K13525]
EGR_06377: Serine/threonine-protein phosphatase PGAM5 [K15637; EC 3.1.3.16]
EGR_07834: Serine/threonine-protein phosphatase PGAM5 [K15637; EC 3.1.3.16]
EGR_05321: Dynamin-like protein [K17079; EC 3.6.5.5]
EGR_02244: Prohibitin-2 [K17081]
EGR_09664: Mitochondrial import receptor subunit TOM70 [K17768]
EGR_08134: Mitochondrial import receptor subunit TOM20 [K17770]
EGR_10109: Metaxin-3 [K17776]
EGR_01657: Autophagy-related protein 9A [K17907]
EGR_01777: Mitochondria fission 1 protein [K17969]
EGR_00651: Rab5 GDP/GTP exchange factor [K20131]
EGR_02527: TBC1 domain family member 15 [K20168]
EGR_04159: vacuolar fusion protein MON1 [K20195]
EGR_06954: Ubiquitin hydrolase [K21343; EC 3.4.19.12]
EGR_03447: Serine/threonine-protein kinase unc-51 [K21357; EC 2.7.11.1]
